Coumarin biosynthesis (via 2-coumarate)

Organism: Zea mays
Source: Plant Reactome R-ZMA-1119284; GO: coumarin biosynthetic process (GO:0009805)

Inferred computationally, by protein orthology, from the curated rice pathway; names of forms and residue numbers follow that pathway's proteins.

Part of: Secondary metabolism

Steps:

Step 1: coumarinic acid-beta-D-glucoside+H2O->coumarinate+beta-D-glucose
Inputs: coumarinic acid-beta-D-glucoside + H2O
Outputs: coumarinate + beta-D-glucose
Location: cytosol
Catalysed by: Homologues of Os3bglu7 - beta-glucosidase (LOC_OS03G49600.1), beta-glucosidase activity (EC 3.2.1.21)
Where:
  coumarinic acid-beta-D-glucoside = 2-(beta-D-glucosyloxy)-cis-cinnamic acid
  coumarinate = 2-(beta-D-glucosyloxy)-cis-cinnamate
  beta-D-glucose = D-glucopyranose
  Homologues of Os3bglu7 - beta-glucosidase (LOC_OS03G49600.1) = any of LOC103643865, LOC100274288

Genes (2): LOC100274288, LOC103643865